Proline biosynthesis in Erwiniaceae bacterium PD-1

Genome GCA_013285385.1 (Gammaproteobacteria); 4 of 4 orthologous groups present.

- ProB, Glutamate 5-kinase (COG0263; EC 2.7.2.11): PMPD1_1016 (QKJ85984.1, 367 aa)
  L-glutamate + ATP = L-glutamyl 5-phosphate + ADP
- ProA, Gamma-glutamyl phosphate reductase (COG0014; EC 1.2.1.41): PMPD1_1017 (QKJ85985.1, 417 aa)
  L-glutamate 5-semialdehyde + phosphate + NADP(+) = L-glutamyl 5-phosphate + NADPH + H(+)
- ProC, Pyrroline-5-carboxylate reductase (COG0345; EC 1.5.1.2): PMPD1_1154 (QKJ86119.1, 270 aa)
  (1) L-proline + NAD(+) = (S)-1-pyrroline-5-carboxylate + NADH + 2 H(+). (2) L-proline + NADP(+) = (S)-1-pyrroline-5-carboxylate + NADPH + 2 H(+)
- OCDMu, Ornithine cyclodeaminase (COG2423; EC 4.3.1.12): PMPD1_1323 (QKJ86282.1, 334 aa)
  L-ornithine = L-proline + NH4(+)
